Exopolysaccharide biosynthesis - Micromonas pusilla
KEGG pathway mpp00543
Organism: Micromonas pusilla (Eukaryotes > Plants > Green algae > Mamiellophyceae)
The steps and any description are KEGG's general ones. This genome's genes are matched to them by orthology.
Class: Metabolism > Glycan biosynthesis and metabolism

## Genes
  MICPUCDRAFT_20362: uncharacterized protein [K00640; EC 2.3.1.30]
  MICPUCDRAFT_23038: uncharacterized protein [K00640; EC 2.3.1.30]
  MICPUCDRAFT_30855: uncharacterized protein [K00640; EC 2.3.1.30]
